# Cytoskeleton organisation > microfilament network > actin-membrane compartment interaction > NET-type actin-membrane nexus protein families

Organism: Trochodendron aralioides
Source: MapMan bin assignment (PLAZA 5.0)

Cytoskeleton organisation > microfilament network > actin-membrane compartment interaction > NET-type actin-membrane nexus protein families > actin-binding protein (NET1) (5):
TAR365G0678, TAR365G0452, TAR365G0196, TAR633G1270, TAR362G0063

Cytoskeleton organisation > microfilament network > actin-membrane compartment interaction > NET-type actin-membrane nexus protein families > actin-binding protein (NET2) (2):
TAR625G0907, TAR381G0916

Cytoskeleton organisation > microfilament network > actin-membrane compartment interaction > NET-type actin-membrane nexus protein families > actin-binding protein (NET3) (3):
TAR365G0438, TAR374G1193, TAR622G0278

Cytoskeleton organisation > microfilament network > actin-membrane compartment interaction > NET-type actin-membrane nexus protein families > actin-binding protein (NET4) (2):
TAR623G1305, TAR633G2344

Identifier: 20.2.5.1
Parent bin: Cytoskeleton organisation > microfilament network > actin-membrane compartment interaction
Child terms with annotated genes: Cytoskeleton organisation > microfilament network > actin-membrane compartment interaction > NET-type actin-membrane nexus protein families > actin-binding protein (NET1) (5); Cytoskeleton organisation > microfilament network > actin-membrane compartment interaction > NET-type actin-membrane nexus protein families > actin-binding protein (NET2) (2); Cytoskeleton organisation > microfilament network > actin-membrane compartment interaction > NET-type actin-membrane nexus protein families > actin-binding protein (NET3) (3); Cytoskeleton organisation > microfilament network > actin-membrane compartment interaction > NET-type actin-membrane nexus protein families > actin-binding protein (NET4) (2)
